(R)-mevalonate biosynthesis in Choanephora cucurbitarum

Class: Metabolic intermediate biosynthesis. Proteins placed by automatic annotation (unreviewed entries).

Sub-pathway: (R)-mevalonate from acetyl-CoA
Step 3 of 3: hydroxymethylglutaryl-CoA reductase (NADPH) (EC 1.1.1.34). Genes: hmgA_0 (A0J61_08121, A0A1C7N3Z3), hmgA_2 (A0J61_04621, A0A1C7NDZ7)
  (R)-mevalonate + 2 NADP(+) + CoA = (3S)-3-hydroxy-3-methylglutaryl-CoA + 2 NADPH + 2 H(+) [RHEA:15989]
